Organism: Amaranthus hypochondriacus
Source: AhypochondriacusCyc enzyme list, placed on PMN pathways by enzyme name (computationally predicted pathway/genome database)

Reactions in order:
1. glycine + a tetrahydrofolate + NAD+ => a 5,10-methylenetetrahydrofolate + ammonium + CO2 + NADH (EC 1.4.1.27)
   enzyme: gcv system, encoded by AH023134
2. glycine + a 5,10-methylenetetrahydrofolate + H2O <=> L-serine + a tetrahydrofolate (EC 2.1.2.1)
   enzyme: 5,10-methylenetetrahydrofolate:glycine hydroxymethyltransferase, encoded by AH016108, AH005330, AH008928, AH006495, AH004313, AH004165, AH020574, AH003536
3. L-serine => pyruvate + ammonium (EC 4.3.1.17)
   enzyme: L-serine deaminase, encoded by AH018638

Genes (10): AH023134, AH016108, AH005330, AH008928, AH006495, AH004313, AH004165, AH020574, AH003536, AH018638

This is the pathway glycine degradation

Identifier: PWY0-1608
Pathway class: Glycine Degradation
Evidence in the reference record: experimental
